Type III secretion system in Methylophaga nitratireducenticrescens JAM1

Genome GCF_000260985.4 (Gammaproteobacteria); 6 of 37 orthologous groups present.

- FlgN, Flagellar biosynthesis/type III secretory pathway chaperone FlgN (COG3418): Q7A_RS03950 (WP_014706043.1, 162 aa)
- MltE, Lytic murein transglycosylase or regulatory protein (may contain LysM/invasin domain), includes type III secretion system proteins IagB/IpgF/YsaH (COG0741): Q7A_RS00200 (WP_014705279.1, 647 aa), Q7A_RS04500 (WP_014706143.1, 615 aa), Q7A_RS11020 (WP_014707435.1, 214 aa)
- SctL, Flagellar biosynthesis/Type III secretion system stator protein FliH/YscL/OrgB/HrpE, SctL family (COG1317): Q7A_RS14220 (WP_014707534.1, 228 aa)
- SctN, Flagellar biosynthesis/Type III secretion system ATPase FliI/YscN/InvC/EscN, SctN family (COG1157): Q7A_RS14215 (WP_014707533.1, 472 aa)
- SctQ, Flagellar biosynthesis/Type III secretion system protein FliN/YscQ/SpaO/HrcQ, SctQ family (COG1886): Q7A_RS13015 (WP_014708074.1, 152 aa)
- YlqH, Type III secretion system substrate exporter, FlhB-like (COG2257): Q7A_RS13125 (WP_014708095.1, 92 aa)
Not found in this genome: LcrH (COG6021), LcrQ (COG6030), SctA (COG6009), SctB (COG6010), SctD (COG6011), SctE (COG5613), SctF (COG6012), SctG (COG3126), SctI (COG6013), SctJ (COG4669), SctK (COG6014), SctO (COG6015), SctP (COG6016), SctR (COG4790), SctS (COG4794), SctT (COG4791), SctU (COG4792), SctV (COG4789), SctW (COG6017), SycN (COG6023), TyeA (COG6024), YopE (COG6025), YopH (COG5599), YopM (COG4886), YopP (COG6026), YopR (COG6028), YopT (COG6029), YscB (COG6020), YscE (COG6019), YscG (COG6018), YscX (COG6022)
